EMBL GEMs Rummeliibacillus stabekisii PP9: Fatty acid activation
Organism: Rummeliibacillus stabekisii PP9
3 reactions and 3 genes.
The model file names no subsystems; reactions are grouped by the subsystem or pathway that their identifiers have in BiGG, VMH, KEGG or MetaCyc, so a group may be only a fragment of its pathway.

- ATP + CoA + Hexadecanoate (n-C16:0) -> AMP + Palmitoyl-CoA (n-C16:0CoA) + Diphosphate in the cytosol. Fatty acid  CoA ligase  hexadecanoate (EC 6.2.1.3), encoded by WP_066786487.1 or WP_066788702.1 or WP_066791917.1.
- ATP + CoA + Hexadecenoate (n-C16:1) -> AMP + Hexadecenoyl-CoA (n-C16:1CoA) + Diphosphate in the cytosol. Fatty acid  CoA ligase  hexadecenoate, encoded by WP_066786487.1 or WP_066788702.1 or WP_066791917.1.
- ATP + CoA + Octadecenoate (n-C18:1) -> AMP + Octadecenoyl-CoA (n-C18:1CoA) + Diphosphate in the cytosol. Fatty acid  CoA ligase  octadecenoate, encoded by WP_066786487.1 or WP_066788702.1 or WP_066791917.1.

Genes: WP_066786487.1, WP_066788702.1, WP_066791917.1